Organism: Luteimonas marina. Proteins placed by automatic annotation (unreviewed entries).

Sub-pathway: thiamine phosphate from 4-amino-2-methyl-5-diphosphomethylpyrimidine and 4-methyl-5-(2-phosphoethyl)-thiazole
Step 1 of 1: thiamine phosphate synthase (EC 2.5.1.3). Genes: thiE (FQY83_15900, A0A5C5TXZ5)
  2-[(2R,5Z)-2-carboxy-4-methylthiazol-5(2H)-ylidene]ethyl phosphate + 4-amino-2-methyl-5-(diphosphooxymethyl)pyrimidine + 2 H(+) = thiamine phosphate + CO2 + diphosphate [RHEA:47844]
  4-methyl-5-(2-phosphooxyethyl)-thiazole + 4-amino-2-methyl-5-(diphosphooxymethyl)pyrimidine + H(+) = thiamine phosphate + diphosphate [RHEA:22328]
  2-(2-carboxy-4-methylthiazol-5-yl)ethyl phosphate + 4-amino-2-methyl-5-(diphosphooxymethyl)pyrimidine + 2 H(+) = thiamine phosphate + CO2 + diphosphate [RHEA:47848]

Sub-pathway: thiamine diphosphate from thiamine phosphate
Step 1 of 1: thiamine-phosphate kinase (EC 2.7.4.16). Genes: thiL (FQY83_10505, A0A5C5U367)
  thiamine phosphate + ATP = thiamine diphosphate + ADP [RHEA:15913]

Not placed at a step:
Member: phosphomethylpyrimidine synthase (EC 4.1.99.17). Genes: thiC (FQY83_06480, A0A5C5UAV3)
  5-amino-1-(5-phospho-beta-D-ribosyl)imidazole + S-adenosyl-L-methionine = 4-amino-2-methyl-5-(phosphooxymethyl)pyrimidine + CO + 5'-deoxyadenosine + formate + L-methionine + 3 H(+) [RHEA:24840]
Member: thiazole synthase (EC 2.8.1.10). Genes: thiG (FQY83_06800, A0A5C5U4Z8)
  [ThiS sulfur-carrier protein]-C-terminal-Gly-aminoethanethioate + 2-iminoacetate + 1-deoxy-D-xylulose 5-phosphate = [ThiS sulfur-carrier protein]-C-terminal Gly-Gly + 2-[(2R,5Z)-2-carboxy-4-methylthiazol-5(2H)-ylidene]ethyl phosphate + 2 H2O + H(+) [RHEA:26297]
Other members. Genes: thiD (FQY83_00110, A0A5C5UAQ8)

Pathway: thiamine diphosphate biosynthesis (cofactor biosynthesis) in Luteimonas marina.
